Organism: Wenzhouxiangella marina KCTC 42284, genome GCF_001187785.1 (Gammaproteobacteria); 3 of 8 orthologous groups of one pathway present.

- pdxA, 4-hydroxy-L-threonine phosphate dehydrogenase PdxA (COG1995; EC 1.1.1.262): WM2015_RS13085 (WP_049726465.1, 324 aa)
  4-(phosphooxy)-L-threonine + NAD(+) = 3-amino-2-oxopropyl phosphate + CO2 + NADH
- pdxJ, Pyridoxine 5'-phosphate synthase PdxJ (COG0854; EC 2.6.99.2): WM2015_RS10475 (WP_049725995.1, 248 aa)
  3-amino-2-oxopropyl phosphate + 1-deoxy-D-xylulose 5-phosphate = pyridoxine 5'-phosphate + phosphate + 2 H2O + H(+)
- pdxH, Pyridoxine/pyridoxamine 5'-phosphate oxidase (COG0259; EC 1.4.3.5): WM2015_RS01485 (WP_049724371.1, 196 aa)
  (1) pyridoxamine 5'-phosphate + O2 + H2O = pyridoxal 5'-phosphate + H2O2 + NH4(+). (2) pyridoxine 5'-phosphate + O2 = pyridoxal 5'-phosphate + H2O2
Not found in this genome: PdxB (COG1052), dxs (COG1154), pdxK (COG2240), SNZ1 (COG0214), SNZ2 (COG0311)

Pathway or system: Pyridoxal phosphate biosynthesis.
